indole-3-acetate biosynthesis I

Organism: Zea mays Ki11
Source: MaizeGDB_E2P2_Ki11 E2P2 pathway table (computationally predicted pathway/genome database)

Identifier: PWYDQC-4
Synonyms: auxin biosynthesis; IPA auxin biosynthesis; IAA biosynthesis I; indole-3-acetic acid biosynthesis I
Pathway class: Auxin Biosynthesis
Evidence in the reference record: computational

Summary (from the reference record of this pathway):
The phytohormone family of auxins regulates many plant biological processes including cell division, elongation, differentiation, root initiation, tropic responses, flowering, fruit ripening, and senescence [PMID 15749753]. Indole-3-acetic acid (IAA) is the most abundant natural plant auxin. This is the main tryptophan-dependent pathway for auxin biosynthesis in Arabidopsis thaliana and most likely other plants as well [PMID 22025724, 22155950]. Prior to the work of [PMID 22025724], each of the 2 reactions in this pathway were believed to participate in separate tryptophan-dependent pathways for auxin synthesis, one involving indole-3-pyruvate (IPA) and one involving a tryptamine intermediate (see indole-3-acetate biosynthesis II for a diagram that integrates the various pathway that have been suggested for IAA biosynthesis). However, it has now been shown that both enzymes participate in a simple pathway that generates indole-3-acetate from L-tryptophan in two steps [PMID 22025724]. Studies of Arabidopsis mutants indicate that indole acetaldehyde, previously considered an intermediate in the conversion of IPA to IAA, is not formed [PMID 22025724]. The pathway has been confirmed in several ways, including expression of the Arabidopsis YUC2 protein in E coli [PMID 22025724]. Mutations in the orthologous maize genes spi1 and vt2 greatly reduce auxin levels and have severe phenotypes, indicating that this pathway is important in maize as well [PMID 18799737, 21335375]. Double spi1/vt2 mutants have the same reduction in auxin levels as the vt2 single mutant, supporting the conclusion that these genes function in the same pathway [PMID 21335375].

Steps:
1. L-tryptophan + pyruvate <=> L-alanine + (indol-3-yl)pyruvate (EC 2.6.1.99; RXN-10139)
   enzyme: L-tryptophan--pyruvate aminotransferase, encoded by Zm00030ab122200, Zm00030ab339260
2. (indol-3-yl)pyruvate + NADPH + dioxygen + H+ => (indol-3-yl)acetate + CO2 + NADP+ + H2O (EC 1.14.13.168; RXNDQC-2)
   enzyme: indole-3-pyruvate monooxygenase, encoded by Zm00030ab005180, Zm00030ab030360, Zm00030ab031140, Zm00030ab088840, Zm00030ab096710, Zm00030ab097980, Zm00030ab119410, Zm00030ab135650, Zm00030ab158560, Zm00030ab168900, Zm00030ab168910, Zm00030ab168920, Zm00030ab168930, Zm00030ab265440, Zm00030ab307100, Zm00030ab309770, Zm00030ab334990, Zm00030ab364560, Zm00030ab398990, Zm00030ab412680, Zm00030ab423730

Genes (23): Zm00030ab122200, Zm00030ab339260, Zm00030ab005180, Zm00030ab030360, Zm00030ab031140, Zm00030ab088840, Zm00030ab096710, Zm00030ab097980, Zm00030ab119410, Zm00030ab135650, Zm00030ab158560, Zm00030ab168900, Zm00030ab168910, Zm00030ab168920, Zm00030ab168930, Zm00030ab265440, Zm00030ab307100, Zm00030ab309770, Zm00030ab334990, Zm00030ab364560, Zm00030ab398990, Zm00030ab412680, Zm00030ab423730
